A KEGG organism pathway
Organism: Salegentibacter mishustinae (Prokaryotes > Bacteria > Bacteroidota > Salegentibacter)
Projected from a reference pathway through KEGG orthologs, so not all of it need apply to this organism.

## Reaction sequence 1 (genes listed for only part of it)
Step 1: Sulfate <=> Adenylyl sulfate. ATP + Sulfate <=> Diphosphate + Adenylyl sulfate (R00529, EC 2.7.7.4). Catalysed by sulfate adenylyltransferase subunit 1: LDL76_16130; sulfate adenylyltransferase subunit 2: cysD (LDL76_16135).
Step 2: Adenylyl sulfate => 3'-Phosphoadenylyl sulfate. Reaction R00509. No gene is listed for this step.
Step 3: 3'-Phosphoadenylyl sulfate => Sulfite. Thioredoxin + 3'-Phosphoadenylyl sulfate <=> Thioredoxin disulfide + Sulfite + Adenosine 3',5'-bisphosphate (R02021, EC 1.8.4.8). Catalysed by phosphoadenosine phosphosulfate reductase: LDL76_08325.
Step 4: Sulfite <=> Hydrogen sulfide. Hydrogen sulfide + 6 Oxidized ferredoxin + 3 H2O <=> Sulfite + 6 Reduced ferredoxin + 6 H+ (R00859, EC 1.8.7.1). Catalysed by sulfite reductase (ferredoxin): LDL76_08330.

## Further reactions
* L-Serine => O-Acetyl-L-serine. L-Serine + Acetyl-CoA <=> O-Acetyl-L-serine + CoA (R00586, EC 2.3.1.30). Catalysed by serine O-acetyltransferase: LDL76_14705.
* Thiosulfate => Sulfate. Thiosulfate + 5 H2O + 8 Ferricytochrome c <=> 2 Sulfate + 8 Ferrocytochrome c + 10 H+ (R10151). Catalysed by S-sulfosulfanyl-L-cysteine sulfohydrolase: LDL76_15300.
* 3'-Phosphoadenylyl sulfate => Adenylyl sulfate. 3'-Phosphoadenylyl sulfate + H2O <=> Adenylyl sulfate + Orthophosphate (R00508, EC 3.1.3.7). Catalysed by 3'(2'), 5'-bisphosphate nucleotidase: cysQ (LDL76_16140); bifunctional oligoribonuclease and PAP phosphatase NrnA: LDL76_17030.
* O-Succinyl-L-homoserine + Hydrogen sulfide => Succinate + L-Homocysteine. O-Succinyl-L-homoserine + Hydrogen sulfide <=> L-Homocysteine + Succinate (R01288, EC 2.5.1.-). Catalysed by O-succinylhomoserine sulfhydrylase: LDL76_08310.
* Hydrogen sulfide => Polysulfide. n Hydrogen sulfide + n Quinone <=> Polysulfide + n Hydroquinone (R10152, EC 1.8.5.4). Catalysed by sulfide:quinone oxidoreductase: LDL76_04460, LDL76_09880.
* Thiosulfate => Sulfite. Thiosulfate + Cyanide ion <=> Sulfite + Thiocyanate (R01931, EC 2.8.1.1). Catalysed by thiosulfate sulfurtransferase: LDL76_09845.

Name of this pathway: Sulfur metabolism - Salegentibacter mishustinae
KEGG pathway smis00920
Class: Metabolism > Energy metabolism

Sulfur is an essential element for life and the metabolism of organic sulfur compounds plays an important role in the global sulfur cycle. Sulfur occurs in various oxidation states ranging from +6 in sulfate to -2 in sulfide (H2S). Sulfate reduction can occur in both an energy consuming assimilatory pathway and an energy producing dissimilatory pathway. The assimilatory pathway, which is found in a wide range of organisms, produces reduced sulfur compounds for the biosynthesis of S-containing amino acids and does not lead to direct excretion of sulfide. In the dissimilatory pathway, which is restricted to obligatory anaerobic bacterial and archaeal lineages, sulfate (or sulfur) is the terminal electron acceptor of the respiratory chain producing large quantities of inorganic sulfide. Both pathways start from the activation of sulfate by reaction with ATP to form adenylyl sulfate (APS). In the assimilatory pathway APS is converted to 3'-phosphoadenylyl sulfate (PAPS) and then reduced to sulfite, and sulfite is further reduced to sulfide by the assimilatory sulfite reductase. In the dissimilatory pathway APS is directly reduced to sulfite, and sulfite is further reduced to sulfide by the dissimilatory sulfite reductase. The capacity for oxidation of sulfur is quite widespread among bacteria and archaea, comprising phototrophs and chemolithoautotrophs. The SOX (sulfur-oxidation) system is a well-known sulfur oxidation pathway and is found in both photosynthetic and non-photosynthetic sulfur-oxidizing bacteria. Green sulfur bacteria and purple sulfur bacteria carry out anoxygenic photosynthesis with reduced sulfur compounds such as sulfide and elemental sulfur, as well as thiosulfate (in some species with the SOX system), as the electron donor for photoautotrophic growth. In some chemolithoautotrophic sulfur oxidizers (such as Thiobacillus denitrificans), it has been suggested that dissimilatory sulfur reduction enzymes operate in the reverse direction, forming a sulfur oxidation pathway from sulfite to APS and then to sulfate.
